Organism: Lutibacter oricola. Proteins placed by automatic annotation (unreviewed entries).

Sub-pathway: 3-deoxy-D-manno-octulosonate from D-ribulose 5-phosphate
Step 2 of 3: 3-deoxy-8-phosphooctulonate synthase (EC 2.5.1.55). Genes: SAMN05444411_10385 (A0A1H2YX21)
  D-arabinose 5-phosphate + phosphoenolpyruvate + H2O = 3-deoxy-alpha-D-manno-2-octulosonate-8-phosphate + phosphate [RHEA:14053]

Pathway: 3-deoxy-D-manno-octulosonate biosynthesis (carbohydrate biosynthesis) in Lutibacter oricola.
